Path2Models BMID000000141554: Linoleic acid metabolism
Organism: Erwinia tasmaniensis Et1/99
1 reaction and 1 gene.
The model assigns no subsystems; reactions are grouped by the KEGG pathway of their KEGG reaction, so a group may be only a fragment of its pathway. Arrows are two-way because the pipeline did not curate directions.

reaction | equation | compartment | EC | gene rule | PMID
MNXR48787_i: Phosphatidylcholine 2-acylhydrolase | linoleate + 1-acylglycerophosphocholine <=> a 1,2-diacyl-sn-glycero-3-phosphocholine + H2O | intracellular | 3.1.1.4 | ETA_02220 | -